pterostilbene biosynthesis

Organism: Quercus suber
Source: CorkoakCyc enzyme list, placed on PMN pathways by enzyme name (computationally predicted pathway/genome database)

Reactions in order:
1. S-adenosyl-L-methionine + trans-resveratrol => 3-methoxy-4',5-dihydroxy-trans-stilbene + S-adenosyl-L-homocysteine + H+ (RXN-11895)
   enzyme: resveratrol O-methyltransferase, encoded by LOC111989180, LOC111989181, LOC111989182, LOC111989184, LOC112018723, LOC112021716, LOC112022291, LOC112008760, LOC111988269
2. S-adenosyl-L-methionine + 3-methoxy-4',5-dihydroxy-trans-stilbene => pterostilbene + S-adenosyl-L-homocysteine + H+ (RXN-11896)
   enzyme: 3-methoxy-4',5-dihydroxy-trans-stilbene methyltransferase, encoded by LOC111989180, LOC111989181, LOC111989182, LOC111989184, LOC112018723, LOC112021716, LOC112022291, LOC112008760, LOC111988269

Genes (9): LOC111989180, LOC111989181, LOC111989182, LOC111989184, LOC112018723, LOC112021716, LOC112022291, LOC112008760, LOC111988269

Identifier: PWY-6665
Pathway class: Stilbene Biosynthesis
Linked pathways: trans-resveratrol -> resveratrol biosynthesis
Expected taxonomic range: Viridiplantae
Expected taxonomic range: Viridiplantae
References: PMID 18799660, 21116625, 21056131, 20807001

Summary (from the reference record of this pathway):
The compound pterostilbene is a stilbene produced by a number of plants as a defense response compound. Its localization varies in different plant species, it is commonly found in leaves and fruits such as Vitis vinifera and blueberries, in the heartwood of sandalwood trees, and in barks of Guibourtia tessmanii [PMID 12150803]. pterostilbene has been subjected to a number of pharmacological studies because of their known medicinal properties in folk medicine. Its chemical structure is very similar to resveratrol, but because of its double methylated nature it carries higher bioavailability [PMID 21116625], and thus has a higher transport rate into cells. Based on animal studies, pterostilbene has been shown to be effective as an antineoplastic [PMID 21056131] antiinflammatory as well as anti-oxidant agent and all these properties are reviewed in this monograph [PMID 20807001]. In this pathway, the methyltransferase enzymes responsible for the formation of pterostilbene from the precursor resveratrol via resveratrol monomethyl ether has been cloned [PMID 18799660].
